Organism: Petunia axillaris
Source: MapMan bin assignment (PLAZA 5.0)

Genes assigned to this bin (3):
- Peaxi162Scf00030g01715
- Peaxi162Scf00381g00086
- Peaxi162Scf01060g00145

MapMan bin: Amino acid metabolism > biosynthesis > shikimate family > shikimate pathway > 3-deoxy-D-arabino-heptulosonate 7-phosphate (DAHP) synthase
Identifier: 4.1.5.1.1
Parent bin: Amino acid metabolism > biosynthesis > shikimate family > shikimate pathway
